Organism: Candidatus Thiomargarita nelsonii. Proteins placed by automatic annotation (unreviewed entries).

Sub-pathway: 2-oxobutanoate from L-threonine
Step 1 of 1: threonine ammonia-lyase (EC 4.3.1.19). Genes: ilvA (PN36_24440, A0A0A6PP72), ilvA (THIOM_004495, A0A176RVV2)
  L-threonine = 2-oxobutanoate + NH4(+) [RHEA:22108]

Sub-pathway: L-isoleucine from 2-oxobutanoate
Step 1 of 4: acetolactate synthase (EC 2.2.1.6). Genes: PN36_17145 (A0A0A6PAK6), PN36_17140 (A0A4E0QUZ2)
  2 pyruvate + H(+) = (2S)-2-acetolactate + CO2 [RHEA:25249]
Step 2 of 4: ketol-acid reductoisomerase (NADP(+)) (EC 1.1.1.86); ketol-acid reductoisomerase [NAD(P)(+)] (EC 1.1.1.383). Genes: ilvC (PN36_17170, A0A0A6PLW5)
  (2R)-2,3-dihydroxy-3-methylbutanoate + NADP(+) = (2S)-2-acetolactate + NADPH + H(+) [RHEA:22068]
  (2R,3R)-2,3-dihydroxy-3-methylpentanoate + NADP(+) = (S)-2-ethyl-2-hydroxy-3-oxobutanoate + NADPH + H(+) [RHEA:13493]
Step 3 of 4: dihydroxy-acid dehydratase (EC 4.2.1.9). Genes: ilvD (PN36_00180, A0A0A6RYP4)
  (2R)-2,3-dihydroxy-3-methylbutanoate = 3-methyl-2-oxobutanoate + H2O [RHEA:24809]
  (2R,3R)-2,3-dihydroxy-3-methylpentanoate = (S)-3-methyl-2-oxopentanoate + H2O [RHEA:27694]
Step 4 of 4: branched-chain-amino-acid transaminase (EC 2.6.1.42). Genes: ilvE (PN36_31145, A0A0A6P464)
  L-leucine + 2-oxoglutarate = 4-methyl-2-oxopentanoate + L-glutamate [RHEA:18321]
  L-isoleucine + 2-oxoglutarate = (S)-3-methyl-2-oxopentanoate + L-glutamate [RHEA:24801]
  L-valine + 2-oxoglutarate = 3-methyl-2-oxobutanoate + L-glutamate [RHEA:24813]

Pathway: L-isoleucine biosynthesis (amino-acid biosynthesis) in Candidatus Thiomargarita nelsonii.
